One subsystem of Gut microbiome atlas model msp_1546, a genome-scale metabolic model of Muribaculaceae bacterium sp4 (metagenomic species pangenome msp_1546): 12 reactions.
The model file names no subsystems; reactions are grouped by the subsystem or pathway that their identifiers have in BiGG, VMH, KEGG or MetaCyc, so a group may be only a fragment of its pathway.

1. 5'-deoxy-5-fluorocytidine aminohydrolase, EC 3.5.4.5
   NH3 + Doxifluridine -> H2O + H+ + 5'-Deoxy-5-fluorocytidine  (cytosol)

2. alpha-fluoro-beta-ureidopropionic acid amidohydrolase, EC 3.5.1.6
   H2O + 2 H+ + 2-Fluoro-3-ureidopropionic acid -> CO2 + NH3 + alpha-Fluoro-beta-alanine  (cytosol)

3. 5-fluorouridine:phosphate alpha-D-ribosyltransferase, EC 2.4.2.3
   Ribose 1-phosphate + 5-FU <-> Phosphate + H+ + 5-Fluorouridine  (cytosol)

4. ATP:5-fluorouridine 5'-phosphotransferase, EC 2.7.1.48
   ATP + 5-Fluorouridine <-> ADP + 5-Fluorouridine monophosphate  (cytosol)

5. 5-fluorouridine monophosphate:diphosphate, EC 2.4.2.10
   PRPP + 5-FU -> PPi + 5-Fluorouridine monophosphate  (cytosol)

6. ATP:5-fluorodeoxyuridine 5'-phosphotransferase, EC 2.7.1.21
   ATP + Floxuridine -> ADP + 5-Fluorodeoxyuridine monophosphate  (cytosol)

7. 6-thioinosine 5'-monophosphate:diphosphate, EC 2.4.2.8
   PRPP + Mercaptopurine <-> PPi + 6-Thioinosine 5'-monophosphate  (cytosol)

8. 6-thioinosine 5'-monophosphate:NAD+ oxidoreductase, EC 1.1.1.205
   H2O + NAD + 6-Thioinosine 5'-monophosphate <-> NADH + H+ + 6-Thioxanthine 5'-monophosphate  (cytosol)

9. 6-methylthiopurine 5'-monophosphate ribonucleotide:diphosphate, EC 2.4.2.8
   PRPP + 6-Methylmercaptopurine -> PPi + 6-Methylthioinosine-5'-monophosphate  (cytosol)

10. 6-thioguanosine monophosphate:diphosphate, EC 2.4.2.8
   PRPP + Thioguanine <-> PPi + 6-Thioguanosine monophosphate  (cytosol)

11. 6-thioxanthine 5'-monophosphate:L-glutamine amido-ligase, EC 6.3.5.2
   PPi + AMP + L-Glutamate + H+ + 6-Thioguanosine monophosphate -> H2O + ATP + L-Glutamine + 6-Thioxanthine 5'-monophosphate  (cytosol)

12. SN38 glucuronide glucuronosohydrolase, EC 3.2.1.31
   H2O + SN-38G -> Glucuronate + SN-38  (cytosol)

Subsystem: Drug metabolism - other enzymes